Organism: Montanilutibacter psychrotolerans. Proteins placed by automatic annotation (unreviewed entries).

Sub-pathway: L-kynurenine from L-tryptophan
Step 1 of 2: tryptophan 2,3-dioxygenase (EC 1.13.11.11). Genes: kynA (EER27_08510, A0A3M8SSZ1)
  L-tryptophan + O2 = N-formyl-L-kynurenine [RHEA:24536]

Pathway: L-tryptophan degradation via kynurenine pathway (amino-acid degradation) in Montanilutibacter psychrotolerans.
